One subsystem of Gut microbiome atlas model msp_1984, a genome-scale metabolic model of unclassified Muribaculaceae (metagenomic species pangenome msp_1984): 7 reactions.
The model file names no subsystems; reactions are grouped by the subsystem or pathway that their identifiers have in BiGG, VMH, KEGG or MetaCyc, so a group may be only a fragment of its pathway.

1. ATP:pyruvate,orthophosphate phosphotransferase, EC 2.7.9.1
   PPi + AMP + Phosphoenolpyruvate -> ATP + Phosphate + Pyruvate + H+  (cytosol)

2. (S)-Malate:NADP+ oxidoreductase(oxaloacetate-decarboxylating), EC 1.1.1.38, 1.1.1.39, 1.1.1.40, 4.1.1.3
   NAD + L-Malate <-> NADH + CO2 + Pyruvate  (cytosol)

3. (S)-Malate:NADP+ oxidoreductase(oxaloacetate-decarboxylating), EC 1.1.1.38, 1.1.1.39, 1.1.1.40, 4.1.1.3
   NADP + L-Malate <-> NADPH + CO2 + Pyruvate  (cytosol)

4. Oxaloacetate carboxy-lyase, EC 4.1.1.3
   Oxaloacetate + H+ -> CO2 + Pyruvate  (cytosol)

5. Acetyl adenylate:CoA ligase (AMP-forming), EC 6.2.1.1
   CoA + Acetyl adenylate -> AMP + Acetyl-CoA  (cytosol)

6. Acetyl-CoA hydrolase, EC 3.1.2.1
   H2O + Acetyl-CoA -> CoA + Acetate + H+  (cytosol)

7. Acetate:CoA ligase (AMP-forming), EC 6.2.1.1
   PPi + Acetyl adenylate -> ATP + Acetate + H+  (cytosol)

Subsystem: Pyruvate metabolism